Regulon: GSVIVG01008156001 targets (part 1 of 2)
Species: Vitis vinifera
Database: PlantRegMap
Method: promoter scan with the factor's binding motif, no further support

Genes with the motif in their promoter (1633):
GSVIVG01000001001, GSVIVG01000025001, GSVIVG01000030001, GSVIVG01000039001, GSVIVG01000086001, GSVIVG01000113001, GSVIVG01000174001, GSVIVG01000194001, GSVIVG01000211001, GSVIVG01000215001, GSVIVG01000226001, GSVIVG01000236001, GSVIVG01000252001, GSVIVG01000263001, GSVIVG01000265001, GSVIVG01000266001, GSVIVG01000273001, GSVIVG01000284001, GSVIVG01000299001, GSVIVG01000338001, GSVIVG01000399001, GSVIVG01000403001, GSVIVG01000413001, GSVIVG01000425001, GSVIVG01000446001,
GSVIVG01000492001, GSVIVG01000493001, GSVIVG01000494001, GSVIVG01000524001, GSVIVG01000525001, GSVIVG01000534001, GSVIVG01000543001, GSVIVG01000557001, GSVIVG01000564001, GSVIVG01000576001, GSVIVG01000588001, GSVIVG01000594001, GSVIVG01000597001, GSVIVG01000606001, GSVIVG01000655001, GSVIVG01000801001, GSVIVG01000802001, GSVIVG01000804001, GSVIVG01000857001, GSVIVG01000875001, GSVIVG01000935001, GSVIVG01000945001, GSVIVG01000948001, GSVIVG01000959001, GSVIVG01000962001,
GSVIVG01001043001, GSVIVG01001080001, GSVIVG01001090001, GSVIVG01001117001, GSVIVG01001126001, GSVIVG01001137001, GSVIVG01001139001, GSVIVG01001146001, GSVIVG01001155001, GSVIVG01001163001, GSVIVG01001185001, GSVIVG01001195001, GSVIVG01001277001, GSVIVG01001351001, GSVIVG01001361001, GSVIVG01001366001, GSVIVG01001401001, GSVIVG01001409001, GSVIVG01001431001, GSVIVG01001435001, GSVIVG01001467001, GSVIVG01001471001, GSVIVG01001480001, GSVIVG01001491001, GSVIVG01001504001,
GSVIVG01001513001, GSVIVG01001532001, GSVIVG01001534001, GSVIVG01001584001, GSVIVG01001633001, GSVIVG01001641001, GSVIVG01001716001, GSVIVG01001789001, GSVIVG01001851001, GSVIVG01001910001, GSVIVG01001927001, GSVIVG01001931001, GSVIVG01001956001, GSVIVG01001983001, GSVIVG01001985001, GSVIVG01002028001, GSVIVG01002058001, GSVIVG01002108001, GSVIVG01002194001, GSVIVG01002210001, GSVIVG01002237001, GSVIVG01002332001, GSVIVG01002415001, GSVIVG01002527001, GSVIVG01002627001,
GSVIVG01002631001, GSVIVG01002660001, GSVIVG01002722001, GSVIVG01002793001, GSVIVG01002816001, GSVIVG01002939001, GSVIVG01002961001, GSVIVG01003106001, GSVIVG01003159001, GSVIVG01003169001, GSVIVG01003182001, GSVIVG01003197001, GSVIVG01003219001, GSVIVG01003273001, GSVIVG01003280001, GSVIVG01003300001, GSVIVG01003344001, GSVIVG01003346001, GSVIVG01003347001, GSVIVG01003378001, GSVIVG01003387001, GSVIVG01003391001, GSVIVG01003472001, GSVIVG01003502001, GSVIVG01003546001,
GSVIVG01003618001, GSVIVG01003663001, GSVIVG01003670001, GSVIVG01003677001, GSVIVG01003691001, GSVIVG01003714001, GSVIVG01003784001, GSVIVG01003789001, GSVIVG01003798001, GSVIVG01003897001, GSVIVG01003914001, GSVIVG01003930001, GSVIVG01003943001, GSVIVG01003969001, GSVIVG01003990001, GSVIVG01004024001, GSVIVG01004061001, GSVIVG01004085001, GSVIVG01004095001, GSVIVG01004111001, GSVIVG01004123001, GSVIVG01004382001, GSVIVG01004450001, GSVIVG01004484001, GSVIVG01004511001,
GSVIVG01004519001, GSVIVG01004712001, GSVIVG01004727001, GSVIVG01004791001, GSVIVG01004798001, GSVIVG01004836001, GSVIVG01004857001, GSVIVG01004879001, GSVIVG01004894001, GSVIVG01004909001, GSVIVG01004919001, GSVIVG01004954001, GSVIVG01005028001, GSVIVG01005045001, GSVIVG01005092001, GSVIVG01005129001, GSVIVG01005132001, GSVIVG01005149001, GSVIVG01005212001, GSVIVG01005222001, GSVIVG01005317001, GSVIVG01005341001, GSVIVG01005667001, GSVIVG01005730001, GSVIVG01005754001,
GSVIVG01005834001, GSVIVG01005853001, GSVIVG01005924001, GSVIVG01005957001, GSVIVG01005971001, GSVIVG01005972001, GSVIVG01005998001, GSVIVG01006042001, GSVIVG01006088001, GSVIVG01006108001, GSVIVG01006275001, GSVIVG01006302001, GSVIVG01006304001, GSVIVG01006395001, GSVIVG01006404001, GSVIVG01006461001, GSVIVG01006486001, GSVIVG01006633001, GSVIVG01006656001, GSVIVG01006775001, GSVIVG01006780001, GSVIVG01006903001, GSVIVG01007041001, GSVIVG01007064001, GSVIVG01007150001,
GSVIVG01007151001, GSVIVG01007167001, GSVIVG01007227001, GSVIVG01007271001, GSVIVG01007328001, GSVIVG01007335001, GSVIVG01007339001, GSVIVG01007423001, GSVIVG01007444001, GSVIVG01007539001, GSVIVG01007545001, GSVIVG01007579001, GSVIVG01007583001, GSVIVG01007617001, GSVIVG01007618001, GSVIVG01007624001, GSVIVG01007687001, GSVIVG01007720001, GSVIVG01007736001, GSVIVG01007790001, GSVIVG01007818001, GSVIVG01007838001, GSVIVG01007867001, GSVIVG01007878001, GSVIVG01007956001,
GSVIVG01007971001, GSVIVG01007992001, GSVIVG01008026001, GSVIVG01008029001, GSVIVG01008039001, GSVIVG01008040001, GSVIVG01008055001, GSVIVG01008065001, GSVIVG01008078001, GSVIVG01008085001, GSVIVG01008087001, GSVIVG01008095001, GSVIVG01008106001, GSVIVG01008123001, GSVIVG01008145001, GSVIVG01008167001, GSVIVG01008225001, GSVIVG01008237001, GSVIVG01008238001, GSVIVG01008239001, GSVIVG01008244001, GSVIVG01008267001, GSVIVG01008268001, GSVIVG01008286001, GSVIVG01008332001,
GSVIVG01008356001, GSVIVG01008395001, GSVIVG01008410001, GSVIVG01008423001, GSVIVG01008466001, GSVIVG01008474001, GSVIVG01008479001, GSVIVG01008511001, GSVIVG01008520001, GSVIVG01008524001, GSVIVG01008545001, GSVIVG01008560001, GSVIVG01008571001, GSVIVG01008608001, GSVIVG01008617001, GSVIVG01008636001, GSVIVG01008637001, GSVIVG01008650001, GSVIVG01008651001, GSVIVG01008697001, GSVIVG01008722001, GSVIVG01008734001, GSVIVG01008736001, GSVIVG01008740001, GSVIVG01008742001,
GSVIVG01008744001, GSVIVG01008809001, GSVIVG01008825001, GSVIVG01008836001, GSVIVG01008872001, GSVIVG01008882001, GSVIVG01008904001, GSVIVG01008922001, GSVIVG01008948001, GSVIVG01008949001, GSVIVG01008951001, GSVIVG01008975001, GSVIVG01008976001, GSVIVG01009013001, GSVIVG01009033001, GSVIVG01009047001, GSVIVG01009070001, GSVIVG01009080001, GSVIVG01009082001, GSVIVG01009107001, GSVIVG01009128001, GSVIVG01009148001, GSVIVG01009165001, GSVIVG01009172001, GSVIVG01009177001,
GSVIVG01009184001, GSVIVG01009201001, GSVIVG01009205001, GSVIVG01009231001, GSVIVG01009259001, GSVIVG01009315001, GSVIVG01009319001, GSVIVG01009350001, GSVIVG01009367001, GSVIVG01009441001, GSVIVG01009453001, GSVIVG01009455001, GSVIVG01009478001, GSVIVG01009489001, GSVIVG01009491001, GSVIVG01009510001, GSVIVG01009572001, GSVIVG01009594001, GSVIVG01009606001, GSVIVG01009623001, GSVIVG01009631001, GSVIVG01009636001, GSVIVG01009657001, GSVIVG01009700001, GSVIVG01009713001,
GSVIVG01009722001, GSVIVG01009725001, GSVIVG01009734001, GSVIVG01009737001, GSVIVG01009823001, GSVIVG01009861001, GSVIVG01009893001, GSVIVG01009894001, GSVIVG01009910001, GSVIVG01009925001, GSVIVG01009932001, GSVIVG01009934001, GSVIVG01009945001, GSVIVG01009955001, GSVIVG01009967001, GSVIVG01009978001, GSVIVG01009998001, GSVIVG01010020001, GSVIVG01010224001, GSVIVG01010276001, GSVIVG01010284001, GSVIVG01010300001, GSVIVG01010320001, GSVIVG01010324001, GSVIVG01010325001,
GSVIVG01010345001, GSVIVG01010368001, GSVIVG01010384001, GSVIVG01010451001, GSVIVG01010478001, GSVIVG01010507001, GSVIVG01010526001, GSVIVG01010531001, GSVIVG01010565001, GSVIVG01010598001, GSVIVG01010625001, GSVIVG01010665001, GSVIVG01010688001, GSVIVG01010727001, GSVIVG01010728001, GSVIVG01010751001, GSVIVG01010754001, GSVIVG01010758001, GSVIVG01010767001, GSVIVG01010775001, GSVIVG01010794001, GSVIVG01010799001, GSVIVG01010808001, GSVIVG01010853001, GSVIVG01010856001,
GSVIVG01010871001, GSVIVG01010937001, GSVIVG01010950001, GSVIVG01010987001, GSVIVG01011024001, GSVIVG01011025001, GSVIVG01011044001, GSVIVG01011084001, GSVIVG01011089001, GSVIVG01011158001, GSVIVG01011193001, GSVIVG01011272001, GSVIVG01011303001, GSVIVG01011333001, GSVIVG01011359001, GSVIVG01011395001, GSVIVG01011396001, GSVIVG01011419001, GSVIVG01011433001, GSVIVG01011478001, GSVIVG01011489001, GSVIVG01011502001, GSVIVG01011506001, GSVIVG01011543001, GSVIVG01011555001,
GSVIVG01011589001, GSVIVG01011664001, GSVIVG01011685001, GSVIVG01011692001, GSVIVG01011739001, GSVIVG01011746001, GSVIVG01011754001, GSVIVG01011766001, GSVIVG01011807001, GSVIVG01011821001, GSVIVG01011834001, GSVIVG01011867001, GSVIVG01011868001, GSVIVG01011907001, GSVIVG01011969001, GSVIVG01011971001, GSVIVG01012074001, GSVIVG01012076001, GSVIVG01012112001, GSVIVG01012114001, GSVIVG01012117001, GSVIVG01012141001, GSVIVG01012146001, GSVIVG01012156001, GSVIVG01012185001,
GSVIVG01012196001, GSVIVG01012207001, GSVIVG01012220001, GSVIVG01012235001, GSVIVG01012249001, GSVIVG01012263001, GSVIVG01012325001, GSVIVG01012364001, GSVIVG01012385001, GSVIVG01012479001, GSVIVG01012518001, GSVIVG01012552001, GSVIVG01012614001, GSVIVG01012630001, GSVIVG01012634001, GSVIVG01012680001, GSVIVG01012724001, GSVIVG01012752001, GSVIVG01012768001, GSVIVG01012769001, GSVIVG01012771001, GSVIVG01012776001, GSVIVG01012781001, GSVIVG01012784001, GSVIVG01012808001,
GSVIVG01012837001, GSVIVG01012840001, GSVIVG01012883001, GSVIVG01012888001, GSVIVG01012919001, GSVIVG01012994001, GSVIVG01013000001, GSVIVG01013083001, GSVIVG01013097001, GSVIVG01013109001, GSVIVG01013121001, GSVIVG01013163001, GSVIVG01013164001, GSVIVG01013170001, GSVIVG01013233001, GSVIVG01013236001, GSVIVG01013272001, GSVIVG01013284001, GSVIVG01013288001, GSVIVG01013304001, GSVIVG01013364001, GSVIVG01013382001, GSVIVG01013395001, GSVIVG01013398001, GSVIVG01013413001,
GSVIVG01013415001, GSVIVG01013468001, GSVIVG01013471001, GSVIVG01013527001, GSVIVG01013529001, GSVIVG01013555001, GSVIVG01013558001, GSVIVG01013561001, GSVIVG01013590001, GSVIVG01013632001, GSVIVG01013642001, GSVIVG01013644001, GSVIVG01013661001, GSVIVG01013675001, GSVIVG01013726001, GSVIVG01013732001, GSVIVG01013777001, GSVIVG01013794001, GSVIVG01013796001, GSVIVG01013797001, GSVIVG01013801001, GSVIVG01013844001, GSVIVG01013852001, GSVIVG01014024001, GSVIVG01014028001,
GSVIVG01014052001, GSVIVG01014062001, GSVIVG01014078001, GSVIVG01014081001, GSVIVG01014103001, GSVIVG01014147001, GSVIVG01014161001, GSVIVG01014169001, GSVIVG01014216001, GSVIVG01014217001, GSVIVG01014230001, GSVIVG01014239001, GSVIVG01014254001, GSVIVG01014270001, GSVIVG01014272001, GSVIVG01014280001, GSVIVG01014335001, GSVIVG01014336001, GSVIVG01014343001, GSVIVG01014349001, GSVIVG01014360001, GSVIVG01014364001, GSVIVG01014450001, GSVIVG01014467001, GSVIVG01014487001,
GSVIVG01014492001, GSVIVG01014496001, GSVIVG01014504001, GSVIVG01014505001, GSVIVG01014513001, GSVIVG01014516001, GSVIVG01014535001, GSVIVG01014546001, GSVIVG01014548001, GSVIVG01014643001, GSVIVG01014662001, GSVIVG01014663001, GSVIVG01014710001, GSVIVG01014724001, GSVIVG01014739001, GSVIVG01014769001, GSVIVG01014776001, GSVIVG01014852001, GSVIVG01014876001, GSVIVG01014934001, GSVIVG01014987001, GSVIVG01014998001, GSVIVG01015005001, GSVIVG01015012001, GSVIVG01015021001,
GSVIVG01015145001, GSVIVG01015155001, GSVIVG01015161001, GSVIVG01015193001, GSVIVG01015195001, GSVIVG01015200001, GSVIVG01015208001, GSVIVG01015226001, GSVIVG01015264001, GSVIVG01015266001, GSVIVG01015297001, GSVIVG01015298001, GSVIVG01015299001, GSVIVG01015306001, GSVIVG01015338001, GSVIVG01015340001, GSVIVG01015360001, GSVIVG01015367001, GSVIVG01015369001, GSVIVG01015386001, GSVIVG01015389001, GSVIVG01015396001, GSVIVG01015399001, GSVIVG01015412001, GSVIVG01015413001,
GSVIVG01015460001, GSVIVG01015481001, GSVIVG01015483001, GSVIVG01015511001, GSVIVG01015520001, GSVIVG01015533001, GSVIVG01015562001, GSVIVG01015564001, GSVIVG01015599001, GSVIVG01015600001, GSVIVG01015603001, GSVIVG01015641001, GSVIVG01015661001, GSVIVG01015684001, GSVIVG01015704001, GSVIVG01015717001, GSVIVG01015737001, GSVIVG01015743001, GSVIVG01015780001, GSVIVG01015788001, GSVIVG01015797001, GSVIVG01015811001, GSVIVG01015813001, GSVIVG01015851001, GSVIVG01015902001,
GSVIVG01015951001, GSVIVG01015966001, GSVIVG01015979001, GSVIVG01016016001, GSVIVG01016026001, GSVIVG01016047001, GSVIVG01016062001, GSVIVG01016093001, GSVIVG01016118001, GSVIVG01016124001, GSVIVG01016151001, GSVIVG01016215001, GSVIVG01016261001, GSVIVG01016264001, GSVIVG01016265001, GSVIVG01016288001, GSVIVG01016298001, GSVIVG01016314001, GSVIVG01016323001, GSVIVG01016331001, GSVIVG01016348001, GSVIVG01016353001, GSVIVG01016401001, GSVIVG01016408001, GSVIVG01016410001,
GSVIVG01016422001, GSVIVG01016438001, GSVIVG01016458001, GSVIVG01016498001, GSVIVG01016518001, GSVIVG01016538001, GSVIVG01016570001, GSVIVG01016576001, GSVIVG01016631001, GSVIVG01016661001, GSVIVG01016669001, GSVIVG01016679001, GSVIVG01016686001, GSVIVG01016701001, GSVIVG01016708001, GSVIVG01016731001, GSVIVG01016770001, GSVIVG01016790001, GSVIVG01016795001, GSVIVG01016800001, GSVIVG01016838001, GSVIVG01016862001, GSVIVG01016872001, GSVIVG01016883001, GSVIVG01016935001,
GSVIVG01017011001, GSVIVG01017017001, GSVIVG01017036001, GSVIVG01017054001, GSVIVG01017069001, GSVIVG01017086001, GSVIVG01017087001, GSVIVG01017119001, GSVIVG01017153001, GSVIVG01017162001, GSVIVG01017171001, GSVIVG01017212001, GSVIVG01017234001, GSVIVG01017316001, GSVIVG01017322001, GSVIVG01017326001, GSVIVG01017334001, GSVIVG01017369001, GSVIVG01017373001, GSVIVG01017381001, GSVIVG01017385001, GSVIVG01017391001, GSVIVG01017396001, GSVIVG01017397001, GSVIVG01017401001,
GSVIVG01017416001, GSVIVG01017419001, GSVIVG01017454001, GSVIVG01017455001, GSVIVG01017474001, GSVIVG01017487001, GSVIVG01017561001, GSVIVG01017573001, GSVIVG01017581001, GSVIVG01017604001, GSVIVG01017651001, GSVIVG01017689001, GSVIVG01017713001, GSVIVG01017718001, GSVIVG01017729001, GSVIVG01017735001, GSVIVG01017743001, GSVIVG01017745001, GSVIVG01017753001, GSVIVG01017793001, GSVIVG01017797001, GSVIVG01017823001, GSVIVG01017828001, GSVIVG01017843001, GSVIVG01017850001,
GSVIVG01017899001, GSVIVG01017928001, GSVIVG01017931001, GSVIVG01017942001, GSVIVG01017956001, GSVIVG01017963001, GSVIVG01017967001, GSVIVG01017976001, GSVIVG01018021001, GSVIVG01018031001, GSVIVG01018085001, GSVIVG01018097001, GSVIVG01018104001, GSVIVG01018133001, GSVIVG01018164001, GSVIVG01018204001, GSVIVG01018246001, GSVIVG01018262001, GSVIVG01018265001, GSVIVG01018296001, GSVIVG01018326001, GSVIVG01018347001, GSVIVG01018351001, GSVIVG01018380001, GSVIVG01018382001,
GSVIVG01018409001, GSVIVG01018544001, GSVIVG01018548001, GSVIVG01018555001, GSVIVG01018597001, GSVIVG01018617001, GSVIVG01018625001, GSVIVG01018654001, GSVIVG01018660001, GSVIVG01018663001, GSVIVG01018759001, GSVIVG01018783001, GSVIVG01018789001, GSVIVG01018793001, GSVIVG01018795001, GSVIVG01018827001, GSVIVG01018843001, GSVIVG01018883001, GSVIVG01018911001, GSVIVG01018936001, GSVIVG01018949001, GSVIVG01018963001, GSVIVG01018976001, GSVIVG01018980001, GSVIVG01019009001,
GSVIVG01019014001, GSVIVG01019029001, GSVIVG01019046001, GSVIVG01019076001, GSVIVG01019108001, GSVIVG01019136001, GSVIVG01019154001, GSVIVG01019157001, GSVIVG01019298001, GSVIVG01019305001, GSVIVG01019324001, GSVIVG01019359001, GSVIVG01019394001, GSVIVG01019411001, GSVIVG01019419001, GSVIVG01019429001, GSVIVG01019446001, GSVIVG01019448001, GSVIVG01019463001, GSVIVG01019514001, GSVIVG01019517001, GSVIVG01019527001, GSVIVG01019538001, GSVIVG01019556001, GSVIVG01019561001,
GSVIVG01019590001, GSVIVG01019591001, GSVIVG01019600001, GSVIVG01019611001, GSVIVG01019612001, GSVIVG01019625001, GSVIVG01019671001, GSVIVG01019707001, GSVIVG01019710001, GSVIVG01019762001, GSVIVG01019768001, GSVIVG01019771001, GSVIVG01019782001, GSVIVG01019797001, GSVIVG01019811001, GSVIVG01019829001, GSVIVG01019873001, GSVIVG01019881001, GSVIVG01019901001, GSVIVG01019930001, GSVIVG01019969001, GSVIVG01019977001, GSVIVG01019998001, GSVIVG01020012001, GSVIVG01020023001,
GSVIVG01020038001, GSVIVG01020090001, GSVIVG01020118001, GSVIVG01020127001, GSVIVG01020128001, GSVIVG01020135001, GSVIVG01020136001, GSVIVG01020139001, GSVIVG01020143001, GSVIVG01020164001, GSVIVG01020183001, GSVIVG01020252001, GSVIVG01020281001, GSVIVG01020311001, GSVIVG01020320001, GSVIVG01020347001, GSVIVG01020355001, GSVIVG01020384001, GSVIVG01020396001, GSVIVG01020503001, GSVIVG01020549001, GSVIVG01020551001, GSVIVG01020565001, GSVIVG01020580001, GSVIVG01020585001
